Mycobactin biosynthesis in Nocardioides ganghwensis

Class: Siderophore biosynthesis. Proteins placed by automatic annotation (unreviewed entries).

Other members. Genes: EUA07_00535 (A0A4Q2SLU7)
